# Bacterial invasion of epithelial cells - Silene latifolia (white campion)
KEGG pathway slaf05100
Organism: Silene latifolia (white campion) (Eukaryotes > Plants > Eudicots > Pink family)
Genes are placed on KEGG's reference pathway by orthology. The organism may not use every step.
Only part of this genome's gene assignments is listed here.
Class: Human Diseases > Infectious disease: bacterial

## Genes
* 141599073: dynamin-2A-like [K01528; EC 3.6.5.5]
* 141622285: dynamin-2B-like [K01528; EC 3.6.5.5]
* 141634022: dynamin-2B-like [K01528; EC 3.6.5.5]
* 141643344: rac-like GTP-binding protein RHO1 [K04392]
* 141618684: actin related protein 2/3 complex, subunit 4 [K05755]
* 141647603: actin related protein 2/3 complex, subunit 3 [K05756]
* 141598652: actin-related protein 2/3 complex subunit 2A-like isoform X1 [K05758]
* 141657098: actin-related protein 2/3 complex subunit 2B isoform X1 [K05758]
* 141643405: mitotic spindle assembly checkpoint protein MAD2B [K13728]
* 141643750: actin-related protein 2 [K17260]
* 141644364: actin-related protein 3 [K18584]
